MapMan bin: Protein homeostasis > ubiquitin-proteasome system > N-degron pathways > Pro/N-degron pathway > GID ubiquitination complex > component RanBPM/GID1
Species: Magnolia biondii
Database: MapMan bin assignment (PLAZA 5.0)
Identifier: 19.2.1.3.1.1
Parent bin: Protein homeostasis > ubiquitin-proteasome system > N-degron pathways > Pro/N-degron pathway > GID ubiquitination complex

Genes assigned to this bin (1):
- MBI06_g32171_MAGBIO
